MapMan bin: Nucleotide metabolism > pyrimidines > de novo biosynthesis
Species: Brassica napus
Database: MapMan bin assignment (PLAZA 5.0)
Identifier: 6.2.1
Parent bin: Nucleotide metabolism > pyrimidines
Child terms with annotated genes: Nucleotide metabolism > pyrimidines > de novo biosynthesis > carbamoyl phosphate synthetase heterodimer (6); Nucleotide metabolism > pyrimidines > de novo biosynthesis > aspartate transcarbamoylase (4); Nucleotide metabolism > pyrimidines > de novo biosynthesis > dihydroorotase (4); Nucleotide metabolism > pyrimidines > de novo biosynthesis > dihydroorotate dehydrogenase (4); Nucleotide metabolism > pyrimidines > de novo biosynthesis > UMP synthase (4); Nucleotide metabolism > pyrimidines > de novo biosynthesis > CTP synthetase (17)

Nucleotide metabolism > pyrimidines > de novo biosynthesis > carbamoyl phosphate synthetase heterodimer (6):
A07p35920 C02p26550 C05p28660 A09p36600 C06p43290 A02p15970

Nucleotide metabolism > pyrimidines > de novo biosynthesis > aspartate transcarbamoylase (4):
A01p34350, A05p28600, C01p43760, C05p44010

Nucleotide metabolism > pyrimidines > de novo biosynthesis > dihydroorotase (4):
A01p14180, A03p53890, C01p17440, C07p52300

Nucleotide metabolism > pyrimidines > de novo biosynthesis > dihydroorotate dehydrogenase (4):
- C09p07820
- A09p07010
- C07p44260
- A06p34260

Nucleotide metabolism > pyrimidines > de novo biosynthesis > UMP synthase (4):
- A07p22130
- C06p22180
- A04p05360
- C04p38050

Nucleotide metabolism > pyrimidines > de novo biosynthesis > CTP synthetase (17):
- A01p12030
- A02p24510
- A03p52400
- A05p10790
- A05p36830
- A07p09610
- A09p35490
- BNapus_Darmor_BZH_scaffold_149p00190
- C01p14330
- C01p52510
- C02p38740
- C03p45830
- C04p13900
- C05p29880
- C05p55280
- C07p14880
- C07p50860
